# Degradation of flavonoids - Caldicellulosiruptor acetigenus 6A
KEGG pathway clc00946
Organism: Caldicellulosiruptor acetigenus 6A (Prokaryotes > Bacteria > other Bacillota > Caldicellulosiruptor)
Genes are placed on KEGG's reference pathway by orthology. The organism may not use every step.
Class: Metabolism > Biosynthesis of other secondary metabolites

[Reactions]
Daidzin => Daidzein. Daidzin + H2O <=> Daidzein + beta-D-Glucose (R13051, EC 3.2.1.21). Catalysed by beta-glucosidase: Calla_0066; beta-glucosidase: Calla_0253.
Genistin => Genistein. Genistin + H2O <=> Genistein + beta-D-Glucose (R13052, EC 3.2.1.21). Catalysed by beta-glucosidase: Calla_0066; beta-glucosidase: Calla_0253.
Isoquercitrin => Quercetin. Isoquercitrin + H2O <=> Quercetin + beta-D-Glucose (R13065, EC 3.2.1.21). Catalysed by beta-glucosidase: Calla_0066; beta-glucosidase: Calla_0253.
Naringenin 7-O-beta-D-glucoside => Naringenin. Naringenin 7-O-beta-D-glucoside + H2O <=> Naringenin + beta-D-Glucose (R13081, EC 3.2.1.21). Catalysed by beta-glucosidase: Calla_0066; beta-glucosidase: Calla_0253.
